A KEGG organism pathway
Organism: Mesocricetus auratus (golden hamster) (Eukaryotes > Animals > Mammals > Rodents)
Genes are placed on KEGG's reference pathway by orthology. The organism may not use every step.

Interactions and regulation (reference wiring, genes placed by orthology)
  Key: -> activation, -| inhibition, => induced expression, =| repressed expression, --- binding, -+- dissociation, ..> indirect effect, -/- lost interaction, ... state change.
  Fbxw11 group (Fbxw11, Btrc, Skp1, Cul1, Rbx1, 101837227 [SKP1], 121133135 [SKP1], 121137482 [SKP1]) -| Cd4 (ubiquitination)
  Cxcr4 -> Gnai1 group (Gnai1, Gnai3, Gnai2, Gnao1); Gnaq/Gna11; Gnb1 group (Gnb1, Gnb2, Gnb3, Gnb4, Gnb5, Gng2, Gng3, Gng4, Gng5, Gng7, Gng8, Gng10, Gng11, Gng14, Gng12, Gng13, Gngt1, Gngt2, 121133917 [GNG10], 121135971 [GNG10], 121143991 [GNG10])
  Cxcr4 -> Tnf (indirect effect)
  Gnai1 group -> Pik3cb group (Pik3cb, Pik3cd, Pik3ca, Pik3r2, Pik3r1, 101831400 [PIK3R1_2_3])
  Pik3cb group -> Ptk2; Hras group (Hras, Kras, Nras, 121137054 [NRAS])
  Pik3cb group -> Phosphatidylinositol-3,4,5-trisphosphate
  Phosphatidylinositol-3,4,5-trisphosphate -> Akt1/Akt3/Akt2
  Akt1/Akt3/Akt2 -| Bad (phosphorylation)
  Akt1/Akt3/Akt2 -> Mtor; Nfkb1/Rela (indirect effect)
  Mtor -> Rps6kb2/Rps6kb1 (phosphorylation)
  Nfkb1/Rela -> Fos/Jun (indirect effect)
  Ptk2 -> Ptk2b
  Ptk2b --- Pxn; Crkl/Crk
  Hras group -> Raf1
  Raf1 -> Map2k1/Map2k2 (phosphorylation)
  Map2k1/Map2k2 -> Mapk1/Mapk3 (phosphorylation)
  Gnaq/Gna11 -> Plcg1/Plcg2
  Plcg1/Plcg2 -> D-myo-Inositol 1,4,5-trisphosphate; Diacylglycerol
  Diacylglycerol -> Prkca/Prkcb/Prkcg (indirect effect)
  D-myo-Inositol 1,4,5-trisphosphate -> Itpr1/Itpr2/Itpr3
  Tnf -> Tnfrsf1b
  Tnfrsf1b -| Bcl2l1 (indirect effect)
  Gnb1 group -> Rac1/Rac2/Rac3
  Rac1/Rac2/Rac3 -> Pak1 group (Pak1, Pak2, Pak3, Pak4, Pak5, Pak6)
  Pak1 group -> Limk1/Limk2
  Limk1/Limk2 -> Cfl1/Cfl2
  101833790 [CCR5] -> Gnai1 group; Gnaq/Gna11; Gnb1 group
  101833790 [CCR5] -> Tnf (indirect effect)
  Calcium cation -> Calm3 group (Calm3, Calm1, Calm2, Calml4, Calml6, 101825969 [CALM], 101833206 [CALM], 101840179 [CALM], 101840457 [CALM], 121136988 [CALM]); Prkca/Prkcb/Prkcg
  Calm3 group --- Ppp3cc group (Ppp3cc, Ppp3ca, Ppp3cb, Ppp3r2, Ppp3r1)
  Ppp3cc group -> Nfatc1 group (Nfatc1, Nfatc2, Nfatc3, Nfatc4) (dephosphorylation)
  Tlr2 -> Myd88
  Myd88 -> the complex of Irak1 + Irak4
  the complex of Irak1 + Irak4 -> Traf6
  Traf6 -> the complex of Map3k7 + Tab1 + Tab2
  the complex of Map3k7 + Tab1 + Tab2 -> Chuk/Ikbkb/Ikbkg
  the complex of Map3k7 + Tab1 + Tab2 -> Mapk1/Mapk3; Mapk14 group (Mapk14, Mapk13, Mapk11, Mapk12); Mapk8/Mapk9/Mapk10 (indirect effect)
  Mapk14 group -> Fos/Jun
  Fos/Jun => Tnf
  Tlr4 -> Myd88
  Nfkb1/Rela => 101824534 [IFNA] group (101824534 [IFNA], 101824794 [IFNA], 101836618 [IFNA], 101836898 [IFNA], 121144094 [IFNA], 121144095 [IFNA], 121144097 [IFNA], 121144098 [IFNA], 121144100 [IFNA], 121144101 [IFNA], 121144102 [IFNA], 121144103 [IFNA], 121144104 [IFNA], 121144105 [IFNA]); Ifnb1; Tnf
  Cgas/106021433 [CGAS] -> Cyclic GMP-AMP
  Cyclic GMP-AMP -> Sting1
  Sting1 -> Tbk1
  Tbk1 -> Irf3 (phosphorylation)
  Irf3 => 101824534 [IFNA] group; Ifnb1; 101832694 [APOBEC3]; Samhd1; 101822541 [TRIM5] group (101822541 [TRIM5], 101822815 [TRIM5], 101823081 [TRIM5], 101823352 [TRIM5], 101826240 [TRIM5], 106022651 [TRIM5], 121144029 [TRIM5]); Bst2
  Tnf -> Tnfrsf1a
  Tnfrsf1a -> the complex of Ripk1 + Tradd + Traf5; the complex of Fadd + Tradd
  the complex of Fadd + Tradd -> Casp8
  Casp8 -> Casp3; Bid
  Bid -> Bax; Bak1
  Bak1 -> 101828663 [CYC] group (101828663 [CYC], 101840173 [CYC], 101842058 [CYC], 106021303 [CYC], 110342638 [CYC], 121136793 [CYC], 121140190 [CYC])
  101828663 [CYC] group -> Casp9
  Casp9 -> Casp3
  Bax -> 101828663 [CYC] group
  the complex of Ripk1 + Tradd + Traf5 + Traf2 -> Chuk/Ikbkb/Ikbkg; Map2k3/Map2k6; Map2k7
  Map2k7 -> Mapk8/Mapk9/Mapk10 (phosphorylation)
  Mapk8/Mapk9/Mapk10 -> Fos/Jun
  Map2k3/Map2k6 -> Mapk14 group (phosphorylation)
  Faslg -> Fas
  Fas -> the complex of Fadd + Tradd
  Bad -| Bcl2
  Bcl2 -| Bax; Bak1
  the complex of Cul4b/Cul4a + Ddb1 + Dcaf1 -> Atm/Atr (indirect effect)
  Atm/Atr -> Chek1 (phosphorylation)
  Chek1 -> Wee2/Wee1 (phosphorylation)
  Chek1 -| Cdc25c (phosphorylation)
  Cdc25c -> Cdk1 (dephosphorylation)
  Wee2/Wee1 -| Cdk1 (phosphorylation)
  Cd3e group (Cd3e, Cd3g, Cd3d, Cd247) -| Faslg (indirect effect)
  the complex of Tap1/Tap2 + Tapbp --- the complex of Pdia3 + Calr/101836611 [CALR]
  the complex of Pdia3 + Calr/101836611 [CALR] --- 101822540 [MHC1] group (101822540 [MHC1], 101822814 [MHC1], 101823249 [MHC1], 101826335 [MHC1], 101827117 [MHC1], 101827385 [MHC1], 101827397 [MHC1], 101829498 [MHC1], 101829769 [MHC1], 101830304 [MHC1], 101830573 [MHC1], 101831377 [MHC1], 101831640 [MHC1], 101831914 [MHC1], 101832429 [MHC1], 101832695 [MHC1], 101835748 [MHC1], 101836270 [MHC1], 101837025 [MHC1], 106020750 [MHC1], 106022645 [MHC1], 106022689 [MHC1], 106023121 [MHC1], 110343676 [MHC1], 121132772 [MHC1], 121134233 [MHC1], 121134329 [MHC1], 121134364 [MHC1], 121134365 [MHC1], 121134366 [MHC1], 121134367 [MHC1], 121134368 [MHC1], 121134370 [MHC1], 121134375 [MHC1], 121138056 [MHC1], 121138057 [MHC1], 121138192 [MHC1], 121138339 [MHC1], 121138458 [MHC1], 121138587 [MHC1])
  101822540 [MHC1] group --- B2m
  101822540 [MHC1] group ... 101822540 [MHC1] group
  101822540 [MHC1] group --- Ap1b1 group (Ap1b1, Ap1g2, Ap1g1, Ap1m2, Ap1m1, Ap1s2, Ap1s1, Ap1s3)
  the complex of Elob/121137064 [ELOB] + Cul5 + Eloc/106021115 [ELOC] + Rnf7 -> 101832694 [APOBEC3] (ubiquitination)

Genes
  Pik3cb (101823280): phosphatidylinositol 4,5-bisphosphate 3-kinase catalytic subunit beta isoform [K00922; EC 2.7.1.153]
  Pik3cd (101828739): phosphatidylinositol 4,5-bisphosphate 3-kinase catalytic subunit delta isoform isoform X4 [K00922; EC 2.7.1.153]
  Pik3ca (101843471): phosphatidylinositol 4,5-bisphosphate 3-kinase catalytic subunit alpha isoform [K00922; EC 2.7.1.153]
  Plcg1 (101824564): LOW QUALITY PROTEIN: 1-phosphatidylinositol 4,5-bisphosphate phosphodiesterase gamma-1 [K01116; EC 3.1.4.11]
  Cdk1 (101831568): cyclin-dependent kinase 1 isoform X1 [K02087; EC 2.7.11.22, 2.7.11.23]
  Bad (101836153): bcl2-associated agonist of cell death isoform X1 [K02158]
  Bax (101842912): apoptosis regulator BAX isoform X1 [K02159]
  Bcl2 (101833785): apoptosis regulator Bcl-2 [K02161]
  Calm3 (101823161): calmodulin-3 [K02183]
  101825969: calmodulin-1-like [K02183]
  Calm1 (101828975): calmodulin-1 [K02183]
  Calm2 (101832379): calmodulin-2 [K02183]
  101833206: calmodulin-A-like [K02183]
  Calml4 (101834468): calmodulin-like protein 4 [K02183]
  101840179: calmodulin-like protein 3 [K02183]
  101840457: calmodulin-4 [K02183]
  Calml6 (121135759): calmodulin-like protein 6 [K02183]
  121136988: calmodulin-alpha-like [K02183]
  Casp3 (101828960): caspase-3 [K02187; EC 3.4.22.56]
  Chek1 (101843181): serine/threonine-protein kinase Chk1 [K02216; EC 2.7.11.1]
  Fadd (101839512): FAS-associated death domain protein [K02373]
  Nfkb1 (101839499): nuclear factor NF-kappa-B p105 subunit isoform X1 [K02580]
  Pik3r2 (101829045): phosphatidylinositol 3-kinase regulatory subunit beta isoform X2 [K02649]
  101831400: phosphatidylinositol 3-kinase regulatory subunit gamma isoform X1 [K02649]
  Pik3r1 (101835039): phosphatidylinositol 3-kinase regulatory subunit alpha isoform X1 [K02649]
  Prkca (101837515): protein kinase C alpha type isoform X1 [K02677; EC 2.7.11.13]
  Hras (101838968): GTPase HRas isoform X1 [K02833]
  Ripk1 (101835042): receptor-interacting serine/threonine-protein kinase 1 isoform X1 [K02861; EC 2.7.11.1]
  101837227: S-phase kinase-associated protein 1-like [K03094]
  Skp1 (110340475): S-phase kinase-associated protein 1 [K03094]
  121133135: S-phase kinase-associated protein 1-like [K03094]
  121137482: S-phase kinase-associated protein 1-like [K03094]
  Tnf (101843732): tumor necrosis factor [K03156]
  Tnfrsf1a (101840696): tumor necrosis factor receptor superfamily member 1A [K03158]
  Tradd (101844833): tumor necrosis factor receptor type 1-associated DEATH domain protein [K03171]
  Traf2 (101823322): TNF receptor-associated factor 2 isoform X3 [K03173; EC 2.3.2.27]
  Traf6 (101830563): TNF receptor-associated factor 6 [K03175; EC 2.3.2.27]
  Cul1 (101824322): cullin-1 [K03347]
  Fbxw11 (101831932): F-box/WD repeat-containing protein 11 isoform X2 [K03362]
  Btrc (101832496): F-box/WD repeat-containing protein 1A isoform X2 [K03362]
  Rbx1 (101838028): E3 ubiquitin-protein ligase RBX1 [K03868; EC 2.3.2.32]
  106021115: elongin-C-like [K03872]
  Eloc (121138763): elongin-C [K03872]
  Elob (106022079): elongin-B [K03873]
  121137064: elongin-B-like [K03873]
  101833790: C-C chemokine receptor type 5 [K04180]
  Cxcr4 (101843789): C-X-C chemokine receptor type 4 isoform X1 [K04189]
  Gng14 (101837924): putative guanine nucleotide-binding protein G(I)/G(S)/G(O) subunit gamma-14 [K04347]
  Gng12 (101844364): guanine nucleotide-binding protein G(I)/G(S)/G(O) subunit gamma-12 [K04347]
  Ppp3cc (101833150): serine/threonine-protein phosphatase 2B catalytic subunit gamma isoform isoform X1 [K04348; EC 3.1.3.16]
  Ppp3ca (101838431): serine/threonine-protein phosphatase 2B catalytic subunit alpha isoform isoform X1 [K04348; EC 3.1.3.16]
  Ppp3cb (101840210): serine/threonine-protein phosphatase 2B catalytic subunit beta isoform isoform X1 [K04348; EC 3.1.3.16]
  Raf1 (101843997): RAF proto-oncogene serine/threonine-protein kinase isoform X2 [K04366; EC 2.7.11.1]
  Map2k1 (101831139): dual specificity mitogen-activated protein kinase kinase 1 isoform X1 [K04368; EC 2.7.12.2]
  Map2k2 (101822879): dual specificity mitogen-activated protein kinase kinase 2 isoform X1 [K04369; EC 2.7.12.2]
  Mapk1 (101825943): mitogen-activated protein kinase 1 [K04371; EC 2.7.11.24]
  Mapk3 (101841668): LOW QUALITY PROTEIN: mitogen-activated protein kinase 3 [K04371; EC 2.7.11.24]
  Fos (101831721): proto-oncogene c-Fos [K04379]
  Faslg (101843397): tumor necrosis factor ligand superfamily member 6 isoform X1 [K04389]
  Fas (101823945): tumor necrosis factor receptor superfamily member 6 isoform X1 [K04390]
  Rac1 (101841113): ras-related C3 botulinum toxin substrate 1 isoform X2 [K04392]
  Casp8 (101825474): caspase-8 isoform X1 [K04398; EC 3.4.22.61]
  Casp9 (101844218): caspase-9 [K04399; EC 3.4.22.62]
  Tab1 (101832517): TGF-beta-activated kinase 1 and MAP3K7-binding protein 1 [K04403]
  Tab2 (101844616): TGF-beta-activated kinase 1 and MAP3K7-binding protein 2 isoform X1 [K04404]
  Pak1 (101843056): serine/threonine-protein kinase PAK 1 [K04409; EC 2.7.11.1]
  Pak2 (101823016): serine/threonine-protein kinase PAK 2 [K04410; EC 2.7.11.1]
  Map3k7 (101822685): mitogen-activated protein kinase kinase kinase 7 isoform X1 [K04427; EC 2.7.11.25]
  Map2k7 (101838095): dual specificity mitogen-activated protein kinase kinase 7 isoform X1 [K04431; EC 2.7.12.2]
  Map2k3 (101838194): dual specificity mitogen-activated protein kinase kinase 3 isoform X1 [K04432; EC 2.7.12.2]
  Map2k6 (101833237): dual specificity mitogen-activated protein kinase kinase 6 isoform X1 [K04433; EC 2.7.12.2]
  Crkl (101823304): crk-like protein [K04438]
  Crk (101839264): adapter molecule crk isoform X1 [K04438]
  Mapk8 (101827071): mitogen-activated protein kinase 8 isoform X1 [K04440; EC 2.7.11.24]
  Mapk9 (101832187): mitogen-activated protein kinase 9 isoform X1 [K04440; EC 2.7.11.24]
  Mapk10 (101841730): mitogen-activated protein kinase 10 isoform X1 [K04440; EC 2.7.11.24]
  Mapk14 (101824303): mitogen-activated protein kinase 14 isoform X1 [K04441; EC 2.7.11.24]
  Mapk13 (101824910): mitogen-activated protein kinase 13 [K04441; EC 2.7.11.24]
  Mapk11 (101826592): mitogen-activated protein kinase 11 isoform X1 [K04441; EC 2.7.11.24]
  Mapk12 (101833914): mitogen-activated protein kinase 12 [K04441; EC 2.7.11.24]
  Nfatc1 (101844781): nuclear factor of activated T-cells, cytoplasmic 1 isoform X1 [K04446]
  Jun (101829259): transcription factor AP-1 [K04448]
  Akt1 (101825464): RAC-alpha serine/threonine-protein kinase [K04456; EC 2.7.11.1]
  Akt3 (101840296): RAC-gamma serine/threonine-protein kinase [K04456; EC 2.7.11.1]
  Akt2 (101842312): RAC-beta serine/threonine-protein kinase isoform X1 [K04456; EC 2.7.11.1]
  Chuk (101837015): inhibitor of nuclear factor kappa-B kinase subunit alpha isoform X1 [K04467; EC 2.7.11.10]
  Gnao1 (101830536): guanine nucleotide-binding protein G(o) subunit alpha isoform X2 [K04534]
  Gnb1 (101843384): guanine nucleotide-binding protein G(I)/G(S)/G(T) subunit beta-1 [K04536]
  Gnb2 (101832216): guanine nucleotide-binding protein G(I)/G(S)/G(T) subunit beta-2 [K04537]
  Gnb4 (101842944): guanine nucleotide-binding protein subunit beta-4 [K04538]
  Gnb5 (101839471): guanine nucleotide-binding protein subunit beta-5 [K04539]
  Gng3 (101825356): guanine nucleotide-binding protein G(I)/G(S)/G(O) subunit gamma-3 [K04540]
  Gng4 (101830234): guanine nucleotide-binding protein G(I)/G(S)/G(O) subunit gamma-4 [K04541]
  Gng5 (106022105): guanine nucleotide-binding protein G(I)/G(S)/G(O) subunit gamma-5 [K04542]
  Gng7 (101824998): guanine nucleotide-binding protein G(I)/G(S)/G(O) subunit gamma-7 [K04543]
  Gng8 (101837670): guanine nucleotide-binding protein G(I)/G(S)/G(O) subunit gamma-8 [K04544]
  Gng10 (101844067): guanine nucleotide-binding protein G(I)/G(S)/G(O) subunit gamma-10 [K04545]
  121133917: guanine nucleotide-binding protein G(I)/G(S)/G(O) subunit gamma-10 [K04545]
  121135971: guanine nucleotide-binding protein G(I)/G(S)/G(O) subunit gamma-10 [K04545]
  121143991: guanine nucleotide-binding protein G(I)/G(S)/G(O) subunit gamma-10 [K04545]
  Gng11 (101825958): guanine nucleotide-binding protein G(I)/G(S)/G(O) subunit gamma-11 [K04546]
  Gng13 (101841484): guanine nucleotide-binding protein G(I)/G(S)/G(O) subunit gamma-13 [K04547]
  Gngt1 (101825697): guanine nucleotide-binding protein G(T) subunit gamma-T1 [K04548]
  Gngt2 (101827062): guanine nucleotide-binding protein G(I)/G(S)/G(O) subunit gamma-T2 [K04549]
  Bcl2l1 (101834682): bcl-2-like protein 1 [K04570]
  Gnai1 (101828746): guanine nucleotide-binding protein G(i) subunit alpha-1 [K04630]
  Gnai3 (101831676): guanine nucleotide-binding protein G(i) subunit alpha-3 [K04630]
  Gnai2 (101832028): guanine nucleotide-binding protein G(i) subunit alpha-2 [K04630]
  Gnaq (101825355): guanine nucleotide-binding protein G(q) subunit alpha [K04634]
  Gna11 (101839416): guanine nucleotide-binding protein subunit alpha-11 [K04635]
  Rps6kb2 (101828677): ribosomal protein S6 kinase beta-2 isoform X1 [K04688; EC 2.7.11.1]
  Rps6kb1 (101839046): ribosomal protein S6 kinase beta-1 isoform X1 [K04688; EC 2.7.11.1]
  Bid (110340167): BH3-interacting domain death agonist [K04726]
  Atm (101838396): serine-protein kinase ATM [K04728; EC 2.7.11.1]
  Myd88 (101828578): myeloid differentiation primary response protein MyD88 [K04729]
  Irak1 (101830300): interleukin-1 receptor-associated kinase 1 isoform X4 [K04730; EC 2.7.11.1]
  Irak4 (101824326): interleukin-1 receptor-associated kinase 4 [K04733; EC 2.7.11.1]
  Nfkbia (101835014): NF-kappa-B inhibitor alpha [K04734]
  Rela (101831177): transcription factor p65 isoform X1 [K04735]
  Itpr1 (101836776): inositol 1,4,5-trisphosphate receptor type 1 isoform X2 [K04958]
  Itpr2 (101835945): inositol 1,4,5-trisphosphate receptor type 2 isoform X1 [K04959]
  Itpr3 (101838704): inositol 1,4,5-trisphosphate receptor type 3 isoform X1 [K04960]
  Tnfrsf1b (101840577): tumor necrosis factor receptor superfamily member 1B [K05141]
  Tbk1 (101842633): LOW QUALITY PROTEIN: serine/threonine-protein kinase TBK1 [K05410; EC 2.7.11.10]
  Irf3 (101827541): interferon regulatory factor 3 isoform X2 [K05411]
  101824534: interferon alpha-12-like [K05414]
  101824794: interferon alpha-9-like [K05414]
  101836618: interferon alpha-12-like [K05414]
  101836898: interferon alpha-12-like [K05414]
  121144094: interferon alpha-12-like [K05414]
  121144095: interferon alpha-12-like [K05414]
  121144097: interferon alpha-12-like [K05414]
  121144098: interferon alpha-12-like [K05414]
  121144100: interferon alpha-9-like [K05414]
  121144101: interferon alpha-12-like [K05414]
  121144102: interferon alpha-12-like [K05414]
  121144103: interferon alpha-12-like [K05414]
  121144104: interferon alpha-12-like [K05414]
  121144105: interferon alpha-12-like [K05414]
  Ifnb1 (121144026): interferon beta [K05415]
  Tap1 (106022611): antigen peptide transporter 1 isoform X1 [K05653; EC 7.4.2.14]
  Tap2 (101835124): antigen peptide transporter 2 precursor [K05654; EC 7.4.2.14]
  Ptk2 (101843989): focal adhesion kinase 1 isoform X1 [K05725; EC 2.7.10.2]
  Pak3 (101844490): serine/threonine-protein kinase PAK 3 isoform X1 [K05733; EC 2.7.11.1]
  Pak4 (101832419): serine/threonine-protein kinase PAK 4 [K05734; EC 2.7.11.1]
  Pak6 (101842568): serine/threonine-protein kinase PAK 6 [K05735; EC 2.7.11.1]
  Pak5 (101835751): serine/threonine-protein kinase PAK 5 isoform X2 [K05736; EC 2.7.11.1]
  Limk1 (101844415): LOW QUALITY PROTEIN: LIM domain kinase 1 [K05743; EC 2.7.11.1]
  Limk2 (101830855): LOW QUALITY PROTEIN: LIM domain kinase 2 [K05744; EC 2.7.11.1]
  Pxn (101834032): paxillin isoform X1 [K05760]
  Cfl1 (101826507): cofilin-1 isoform X2 [K05765]
  Cfl2 (101841292): cofilin-2 [K05765]
  Plcg2 (101831758): 1-phosphatidylinositol 4,5-bisphosphate phosphodiesterase gamma-2 [K05859; EC 3.1.4.11]
  Cdc25c (101828859): M-phase inducer phosphatase 3 [K05867; EC 3.1.3.48]
  101830316: G2/mitotic-specific cyclin-B1 [K05868]
  Ccnb1 (101836169): G2/mitotic-specific cyclin-B1 [K05868]
  Ptk2b (101835508): protein-tyrosine kinase 2-beta isoform X1 [K05871; EC 2.7.10.2]
  Ppp3r2 (106021831): calcineurin subunit B type 2 [K06268]
  Ppp3r1 (121134668): calcineurin subunit B type 1 isoform X1 [K06268]
  Cd3d (101836347): T-cell surface glycoprotein CD3 delta chain precursor [K06450]
  Cd3e (101836794): T-cell surface glycoprotein CD3 epsilon chain [K06451]
  Cd3g (101829421): T-cell surface glycoprotein CD3 gamma chain [K06452]
  Cd247 (101835063): T-cell surface glycoprotein CD3 zeta chain isoform X1 [K06453]
  Cd4 (101836856): T-cell surface glycoprotein CD4 isoform X1 [K06454]
  Wee2 (101822980): wee1-like protein kinase 2 [K06632; EC 2.7.11.1]
  Wee1 (101842526): wee1-like protein kinase isoform X2 [K06632; EC 2.7.11.1]
  Atr (101835868): serine/threonine-protein kinase ATR [K06640; EC 2.7.11.1]
  Bst2 (101836424): bone marrow stromal antigen 2 isoform X1 [K06731]
  101822540: HLA class I histocompatibility antigen, A alpha chain-like [K06751]
  101822814: saoe class I histocompatibility antigen, C alpha chain isoform X1 [K06751]
  101823249: H-2 class I histocompatibility antigen, Q10 alpha chain isoform X1 [K06751]
  101826335: saoe class I histocompatibility antigen, A alpha chain [K06751]
  101827117: saoe class I histocompatibility antigen, C alpha chain-like [K06751]
  101827385: class I histocompatibility antigen, Gogo-A*0501 alpha chain-like [K06751]
  101827397: patr class I histocompatibility antigen, A-126 alpha chain-like [K06751]
  101829498: HLA class I histocompatibility antigen, alpha chain F [K06751]
  101829769: saoe class I histocompatibility antigen, C alpha chain [K06751]
  101830304: H-2 class I histocompatibility antigen, alpha chain-like [K06751]
  101830573: H-2 class I histocompatibility antigen, Q10 alpha chain-like isoform X1 [K06751]
  101831377: H-2 class I histocompatibility antigen, Q10 alpha chain isoform X1 [K06751]
  101831640: patr class I histocompatibility antigen, A-2 alpha chain-like isoform X3 [K06751]
  101831914: H-2 class I histocompatibility antigen, alpha chain-like isoform X1 [K06751]
  101832429: LOW QUALITY PROTEIN: H-2 class I histocompatibility antigen, Q9 alpha chain [K06751]
  101832695: H-2 class I histocompatibility antigen, D-37 alpha chain isoform X1 [K06751]
  101835748: H-2 class I histocompatibility antigen, D-K alpha chain-like isoform X1 [K06751]
  101836270: H-2 class I histocompatibility antigen, Q10 alpha chain-like [K06751]
  101837025: H-2 class I histocompatibility antigen, Q10 alpha chain-like isoform X1 [K06751]
  106020750: patr class I histocompatibility antigen, CH28 alpha chain-like [K06751]
  106022645: H-2 class I histocompatibility antigen, D-P alpha chain-like [K06751]
  106022689: H-2 class I histocompatibility antigen, Q10 alpha chain isoform X1 [K06751]
  106023121: H-2 class I histocompatibility antigen, Q10 alpha chain-like isoform X1 [K06751]
  110343676: H-2 class I histocompatibility antigen, L-D alpha chain-like [K06751]
  121132772: H-2 class I histocompatibility antigen, Q10 alpha chain-like isoform X1 [K06751]
  121134233: class I histocompatibility antigen, Gogo-OKO alpha chain-like [K06751]
  121134329: H-2 class I histocompatibility antigen, Q10 alpha chain-like isoform X1 [K06751]
  121134364: patr class I histocompatibility antigen, A-2 alpha chain-like [K06751]
  121134365: class I histocompatibility antigen, Gogo-B*0101 alpha chain-like [K06751]
  121134366: class I histocompatibility antigen, B alpha chain-like [K06751]
  121134367: patr class I histocompatibility antigen, A-126 alpha chain-like [K06751]
  121134368: class I histocompatibility antigen, Gogo-A*0101 alpha chain-like [K06751]
  121134370: class I histocompatibility antigen, Gogo-A*0501 alpha chain-like [K06751]
  121134375: H-2 class I histocompatibility antigen, D-D alpha chain-like [K06751]
  121138056: patr class I histocompatibility antigen, A-126 alpha chain-like [K06751]
  121138057: class I histocompatibility antigen, Gogo-A*0101 alpha chain-like [K06751]
  121138192: patr class I histocompatibility antigen, A-126 alpha chain-like [K06751]
  121138339: RT1 class I histocompatibility antigen, AA alpha chain-like [K06751]
  121138458: H-2 class I histocompatibility antigen, alpha chain-like [K06751]
  121138587: H-2 class I histocompatibility antigen, alpha chain-like [K06751]
  Mtor (101835701): serine/threonine-protein kinase mTOR isoform X1 [K07203; EC 2.7.11.1]
  Ikbkb (101834429): inhibitor of nuclear factor kappa-B kinase subunit beta isoform X2 [K07209; EC 2.7.11.10]
  Ikbkg (101824046): NF-kappa-B essential modulator isoform X1 [K07210]
  Gnb3 (101842314): guanine nucleotide-binding protein G(I)/G(S)/G(T) subunit beta-3 isoform X1 [K07825]
  Gng2 (101837281): guanine nucleotide-binding protein G(I)/G(S)/G(O) subunit gamma-2 isoform X2 [K07826]
  Kras (101835944): GTPase KRas isoform X1 [K07827]
  Nras (101841999): GTPase NRas isoform X1 [K07828]
  121137054: GTPase NRas-like [K07828]
  Rac2 (101824666): ras-related C3 botulinum toxin substrate 2 [K07860]
  Rac3 (101835840): ras-related C3 botulinum toxin substrate 3 isoform X1 [K07861]
  B2m (101843036): LOW QUALITY PROTEIN: beta-2-microglobulin [K08055]
  Pdia3 (101840081): protein disulfide-isomerase A3 [K08056; EC 5.3.4.1]
  101836611: calreticulin [K08057]
  Calr (101838124): calreticulin [K08057]
  Tapbp (101829214): TAP binding protein (tapasin) [K08058]
  101828663: cytochrome c [K08738]
  101840173: cytochrome c [K08738]
  101842058: cytochrome c [K08738]
  106021303: cytochrome c [K08738]
  110342638: cytochrome c [K08738]
  121136793: cytochrome c [K08738]
  121140190: cytochrome c [K08738]
  Traf5 (101838615): LOW QUALITY PROTEIN: TNF receptor-associated factor 5 [K09849]
  Tlr2 (101838156): toll-like receptor 2 isoform X1 [K10159]
  Tlr4 (101824088): toll-like receptor 4 [K10160]
  Cul4b (101829742): cullin-4B isoform X1 [K10609]
  Cul4a (101840652): cullin-4A [K10609]
  Ddb1 (101840593): DNA damage-binding protein 1 [K10610]
  Rnf7 (101831342): RING-box protein 2 isoform X1 [K10611]
  Cul5 (101838652): cullin-5 isoform X1 [K10612]
  101822541: tripartite motif-containing protein 30A [K10648; EC 2.3.2.27]
  101822815: tripartite motif-containing protein 30A [K10648; EC 2.3.2.27]
  101823081: tripartite motif-containing protein 30A [K10648; EC 2.3.2.27]
  101823352: tripartite motif-containing protein 30A-like isoform X1 [K10648; EC 2.3.2.27]
  101826240: tripartite motif-containing protein 30A isoform X1 [K10648; EC 2.3.2.27]
  106022651: tripartite motif-containing protein 30A [K10648; EC 2.3.2.27]
  121144029: tripartite motif-containing protein 30A-like isoform X1 [K10648; EC 2.3.2.27]
  Dcaf1 (101825147): DDB1- and CUL4-associated factor 1 isoform X1 [K11789; EC 2.7.11.1]
  Ap1g2 (101831901): LOW QUALITY PROTEIN: AP-1 complex subunit gamma-like 2 [K12391]
  Ap1g1 (101843403): AP-1 complex subunit gamma-1 isoform X1 [K12391]
  Ap1b1 (101838844): AP-1 complex subunit beta-1 isoform X1 [K12392]
  Ap1m2 (101830887): AP-1 complex subunit mu-2 isoform X1 [K12393]
  Ap1m1 (101832075): AP-1 complex subunit mu-1 [K12393]
  Ap1s2 (101825061): AP-1 complex subunit sigma-2 isoform X2 [K12394]
  Ap1s1 (110342807): AP-1 complex subunit sigma-1A [K12394]
  Ap1s3 (101829468): AP-1 complex subunit sigma-3 [K12395]
  Sting1 (101834236): stimulator of interferon genes protein [K12654]
  Bak1 (101838274): bcl-2 homologous antagonist/killer [K14021]
  Nfatc2 (101823473): nuclear factor of activated T-cells, cytoplasmic 2 isoform X2 [K17332]
  Nfatc3 (101823564): nuclear factor of activated T-cells, cytoplasmic 3 isoform X1 [K17333]
  Nfatc4 (101826846): nuclear factor of activated T-cells, cytoplasmic 4 isoform X1 [K17334]
  Cgas (101831922): cyclic GMP-AMP synthase [K17834; EC 2.7.7.86]
  106021433: LOW QUALITY PROTEIN: cyclic GMP-AMP synthase [K17834; EC 2.7.7.86]
  101832694: C->U-editing enzyme APOBEC3 [K18750; EC 3.5.4.-]
  Prkcb (101824743): protein kinase C beta type isoform X1 [K19662; EC 2.7.11.13]
  Prkcg (101828136): LOW QUALITY PROTEIN: protein kinase C gamma type [K19663; EC 2.7.11.13]
  Ccnb2 (101833257): G2/mitotic-specific cyclin-B2 [K21770]
  Ccnb3 (101823064): G2/mitotic-specific cyclin-B3 [K21771]
  Samhd1 (101826926): deoxynucleoside triphosphate triphosphohydrolase SAMHD1 isoform X1 [K22544; EC 3.1.5.-]
  Tapbpl (106022314): tapasin-related protein [K28445]

This pathway is Human immunodeficiency virus 1 infection - Mesocricetus auratus (golden hamster).
KEGG pathway maua05170
Class: Human Diseases > Infectious disease: viral

Human immunodeficiency virus type 1 (HIV-1) , the causative agent of AIDS (acquired immunodeficiency syndrome), is a lentivirus belonging to the Retroviridae family. The primary cell surface receptor for HIV-1, the CD4 protein, and the co-receptor for HIV-1, either CCR5 or CXCR4, are found on macrophages and T lymphocytes. At the earliest step, sequential binding of virus envelope (Env) glycoprotein gp120 to CD4 and the co-receptor CCR5 or CXCR4 facilitates HIV-1 entry and has the potential to trigger critical signaling that may favor viral replication. At advanced stages of the disease, HIV-1 infection results in dramatic induction of T-cell (CD4+ T and CD8+ T cell) apoptosis both in infected and uninfected bystander T cells, a hallmark of HIV-1 pathogenesis. On the contrary, macrophages are resistant to the cytopathic effect of HIV-1 and produce virus for longer periods of time.
